A KEGG organism pathway
Organism: Ovis canadensis (bighorn sheep) (Eukaryotes > Animals > Mammals > Artiodactyla)
Genes are placed on KEGG's reference pathway by orthology. The organism may not use every step.
Only part of this genome's gene assignments is listed here.

[Reaction sequence 1 (genes listed for only part of it)]
1) L-Tryptophan => 5-Hydroxy-L-tryptophan. Tetrahydrobiopterin + L-Tryptophan + Oxygen <=> 5-Hydroxy-L-tryptophan + Dihydrobiopterin + H2O (R01814, EC 1.14.16.4). Catalysed by tryptophan 5-monooxygenase: TPH1 (138420799), TPH2 (138437189).
2) 5-Hydroxy-L-tryptophan => Serotonin. 5-Hydroxy-L-tryptophan <=> Serotonin + CO2 (R02701, EC 4.1.1.28). Catalysed by aromatic-L-amino-acid/L-tryptophan decarboxylase: DDC (138439086).
3) Serotonin => N-Acetylserotonin. Acetyl-CoA + Serotonin <=> CoA + N-Acetylserotonin (R02911, EC 2.3.1.87). Catalysed by arylalkylamine N-acetyltransferase: AANAT (138414545), 138414769.
4) N-Acetylserotonin => Melatonin. Reaction R03130.

[Further reactions]
- L-Tryptophan => L-Formylkynurenine. L-Tryptophan + Oxygen <=> L-Formylkynurenine (R00678, EC 1.13.11.52). Catalysed by indoleamine 2,3-dioxygenase: IDO1 (138430946), IDO2 (138430947).
- 3-Hydroxyanthranilate => 2-Amino-3-carboxymuconate semialdehyde. 3-Hydroxyanthranilate + Oxygen <=> 2-Amino-3-carboxymuconate semialdehyde (R02665, EC 1.13.11.6). Catalysed by 3-hydroxyanthranilate 3,4-dioxygenase: HAAO (138437004).
- 2-Aminomuconate semialdehyde => 2-Aminomuconate. 2-Aminomuconate semialdehyde + NAD+ + H2O <=> 2-Aminomuconate + H+ + NADH (R03889, EC 1.2.1.32). Catalysed by aminomuconate-semialdehyde dehydrogenase: ALDH8A1 (138445351).
- L-Tryptophan => Tryptamine. L-Tryptophan <=> Tryptamine + CO2 (R00685, EC 4.1.1.105, 4.1.1.28). Catalysed by aromatic-L-amino-acid/L-tryptophan decarboxylase: DDC.
- 3-Hydroxyanthranilate => Cinnavalininate. 2 3-Hydroxyanthranilate + 4 Oxygen <=> Cinnavalininate + 2 Superoxide + 2 Hydrogen peroxide + 2 H+ (R02670, EC 1.11.1.6). Catalysed by catalase: CAT (138420972).
- L-Tryptophan => Indolepyruvate. L-Tryptophan + H2O + Oxygen <=> Indolepyruvate + Ammonia + Hydrogen peroxide (R00677, EC 1.4.3.2). Catalysed by L-amino-acid oxidase: IL4I1 (138419096), 138432985.
- 3-Hydroxykynurenamine => 4,8-Dihydroxyquinoline. 3-Hydroxykynurenamine + Oxygen <=> 4,8-Dihydroxyquinoline + Ammonia + Hydrogen peroxide (R04907, EC 1.4.3.4). Catalysed by monoamine oxidase: MAOB (138930211).
- 2-Oxoadipate => Glutaryl-CoA. 2-Oxoadipate + CoA + NAD+ <=> Glutaryl-CoA + CO2 + NADH + H+ (R01933, EC 1.2.1.-). Catalysed by dihydrolipoyl dehydrogenase: DLD (138439300); 2-oxoglutarate dehydrogenase E2 component (dihydrolipoamide succinyltransferase): DLST (138443195); 2-oxoadipate dehydrogenase E1 component: DHTKD1 (138417342).
- Glutaryl-CoA => Crotonoyl-CoA. Glutaryl-CoA + Electron-transferring flavoprotein <=> Crotonoyl-CoA + Reduced electron-transferring flavoprotein + CO2 (R02488, EC 1.3.8.6). Catalysed by glutaryl-CoA dehydrogenase: GCDH (138440841).
- Crotonoyl-CoA => (S)-3-Hydroxybutanoyl-CoA. (S)-3-Hydroxybutanoyl-CoA <=> Crotonoyl-CoA + H2O (R03026, EC 4.2.1.17). Catalysed by enoyl-CoA hydratase: ECHS1 (138427633); enoyl-CoA hydratase / 3-hydroxyacyl-CoA dehydrogenase / 3,2-trans-enoyl-CoA isomerase: EHHADH (138422958); enoyl-CoA hydratase / long-chain 3-hydroxyacyl-CoA dehydrogenase: HADHA (138436730).
- (S)-3-Hydroxybutanoyl-CoA => Acetoacetyl-CoA. (S)-3-Hydroxybutanoyl-CoA + NAD+ <=> Acetoacetyl-CoA + NADH + H+ (R01975, EC 1.1.1.35). Catalysed by 3-hydroxyacyl-CoA dehydrogenase: HADH (138442331); enoyl-CoA hydratase / 3-hydroxyacyl-CoA dehydrogenase / 3,2-trans-enoyl-CoA isomerase: EHHADH.
- 5-Hydroxy-L-tryptophan => 5-Hydroxy-N-formylkynurenine. 5-Hydroxy-L-tryptophan + Oxygen <=> 5-Hydroxy-N-formylkynurenine (R02702, EC 1.13.11.52). Catalysed by indoleamine 2,3-dioxygenase: IDO1, IDO2.
- 5-Hydroxykynurenine => 5-Hydroxykynurenamine. 5-Hydroxykynurenamine + CO2 <=> 5-Hydroxykynurenine (R04909, EC 4.1.1.28). Catalysed by aromatic-L-amino-acid/L-tryptophan decarboxylase: DDC.
- 5-Hydroxykynurenamine => 4,6-Dihydroxyquinoline. 5-Hydroxykynurenamine + H2O + Oxygen <=> 4,6-Dihydroxyquinoline + Ammonia + Hydrogen peroxide + H2O (R04908, EC 1.4.3.4). Catalysed by monoamine oxidase: MAOB.
- Serotonin => 5-Hydroxyindoleacetaldehyde. Serotonin + H2O + Oxygen <=> 5-Hydroxyindoleacetaldehyde + Ammonia + Hydrogen peroxide (R02908, EC 1.4.3.4). Catalysed by monoamine oxidase: MAOB.
- Serotonin => Formyl-5-hydroxykynurenamine. Serotonin + Oxygen <=> Formyl-5-hydroxykynurenamine (R02909, EC 1.13.11.52). Catalysed by indoleamine 2,3-dioxygenase: IDO1, IDO2.
- Melatonin => Formyl-N-acetyl-5-methoxykynurenamine. Melatonin + Oxygen <=> Formyl-N-acetyl-5-methoxykynurenamine (R03628, EC 1.13.11.52). Catalysed by indoleamine 2,3-dioxygenase: IDO1, IDO2.
- Melatonin => 6-Hydroxymelatonin. Melatonin + [Reduced NADPH---hemoprotein reductase] + Oxygen <=> 6-Hydroxymelatonin + [Oxidized NADPH---hemoprotein reductase] + H2O (R03629, EC 1.14.14.1). Catalysed by cytochrome P450 family 1 subfamily A1: CYP1A1 (138423813); cytochrome P450 family 1 subfamily A2: CYP1A2 (138423815); cytochrome P450 family 1 subfamily B1: CYP1B1 (138437037).
- Tryptamine => Indole-3-acetaldehyde. Tryptamine + H2O + Oxygen <=> Indole-3-acetaldehyde + Ammonia + Hydrogen peroxide (R02173, EC 1.4.3.22, 1.4.3.4). Catalysed by monoamine oxidase: MAOB; diamine oxidase: AOC1 (138439636).

Name of this pathway: Tryptophan metabolism - Ovis canadensis (bighorn sheep)
KEGG pathway ocan00380
Class: Metabolism > Amino acid metabolism

[Modules complete in this genome]
- Melatonin biosynthesis, animals, tryptophan => serotonin => melatonin (M00037)
- NAD biosynthesis, tryptophan => quinolinate => NAD (M00912)
